L-arginine biosynthesis in Candidatus Kinetoplastidibacterium kentomonadis

Class: Amino-acid biosynthesis. Proteins placed by automatic annotation (unreviewed entries).

Sub-pathway: N(2)-acetyl-L-ornithine from L-glutamate
Step 1 of 4: amino-acid N-acetyltransferase (EC 2.3.1.1). Genes: argA (CKSOR_00191, A0A3Q8ERC8)
  L-glutamate + acetyl-CoA = N-acetyl-L-glutamate + CoA + H(+) [RHEA:24292]
Step 1 of 4: amino-acid N-acetyltransferase (EC 2.3.1.1); glutamate N-acetyltransferase (EC 2.3.1.35). Genes: argJ (CKSOR_00069, A0A3Q8F358)
  L-glutamate + acetyl-CoA = N-acetyl-L-glutamate + CoA + H(+) [RHEA:24292]
  N(2)-acetyl-L-ornithine + L-glutamate = N-acetyl-L-glutamate + L-ornithine [RHEA:15349]
Step 2 of 4: acetylglutamate kinase (EC 2.7.2.8). Genes: argB (CKSOR_00630, A0A3S7JAN5)
  N-acetyl-L-glutamate + ATP = N-acetyl-L-glutamyl 5-phosphate + ADP [RHEA:14629]
Step 3 of 4: N-acetyl-gamma-glutamyl-phosphate reductase (EC 1.2.1.38). Genes: argC (CKSOR_00588, A0A3S7JAI9)
  N-acetyl-L-glutamate 5-semialdehyde + phosphate + NADP(+) = N-acetyl-L-glutamyl 5-phosphate + NADPH + H(+) [RHEA:21588]

Sub-pathway: carbamoyl phosphate from bicarbonate
Step 1 of 1: carbamoyl-phosphate synthase (glutamine-hydrolyzing) (EC 6.3.5.5). Genes: carA (CKSOR_00143, A0A3Q8ER40)
  hydrogencarbonate + L-glutamine + 2 ATP + H2O = carbamoyl phosphate + L-glutamate + 2 ADP + phosphate + 2 H(+) [RHEA:18633]
  L-glutamine + H2O = L-glutamate + NH4(+) [RHEA:15889]
Step 1 of 1: carbamoyl-phosphate synthase (glutamine-hydrolyzing) (EC 6.3.5.5); carbamoyl-phosphate synthase (ammonia) (EC 6.3.4.16). Genes: carB (CKSOR_00144, A0A3Q8F398)
  hydrogencarbonate + L-glutamine + 2 ATP + H2O = carbamoyl phosphate + L-glutamate + 2 ADP + phosphate + 2 H(+) [RHEA:18633]
  hydrogencarbonate + NH4(+) + 2 ATP = carbamoyl phosphate + 2 ADP + phosphate + 2 H(+) [RHEA:18029]

Sub-pathway: L-arginine from L-ornithine and carbamoyl phosphate
Step 1 of 3: ornithine carbamoyltransferase (EC 2.1.3.3). Genes: argF (CKSOR_00337, A0A3S7J9V8)
  carbamoyl phosphate + L-ornithine = L-citrulline + phosphate + H(+) [RHEA:19513]
